Cobalamin transport and metabolism - Citrifermentans bremense
KEGG pathway gbn04980
Organism: Citrifermentans bremense (Prokaryotes > Bacteria > Thermodesulfobacteriota > Citrifermentans)
Derived from the reference map by orthology, which does not show that the pathway is active here.
Class: Organismal Systems > Digestive system

## Genes
* metH (GEOBRER4_02730): 5-methyltetrahydrofolate--homocysteine methyltransferase [K00548; EC 2.1.1.13]
